ZRANB2: predicted functional interactions
Reactome functional interaction network. Organism: Homo sapiens.

- ZRANB2 has a predicted functional interaction (classifier score) with AKAP17A (0.91), ARL6IP4 (0.93), DHX8 (0.90), LUC7L3 (0.94), METTL3 (0.88), PRP4K (0.90), RBM39 (0.90), RNPC3 (0.93), SNIP1 (0.91), SREK1 (0.92), SRPK2 (0.91), SRSF11 (0.93).